# Secondary metabolism > terpenoids > carotenoid biosynthesis > carotenes > carotenoid isomerase (CrtISO)

Organism: Hordeum vulgare
Source: MapMan bin assignment (PLAZA 5.0)

Genes assigned to this bin (1):
- Horvu_MOREX_1H01G100300

Identifier: 9.1.6.1.7
Parent bin: Secondary metabolism > terpenoids > carotenoid biosynthesis > carotenes
